Glycerol degradation via glycerol kinase pathway in Xenorhabdus kozodoii

Class: Polyol metabolism. Proteins placed by automatic annotation (unreviewed entries).

Sub-pathway: sn-glycerol 3-phosphate from glycerol
Step 1 of 1: glycerol kinase (EC 2.7.1.30). Genes: glpK (Xkoz_02331, A0A2D0LAT3)
  glycerol + ATP = sn-glycerol 3-phosphate + ADP + H(+) [RHEA:21644]

Sub-pathway: glycerone phosphate from sn-glycerol 3-phosphate (anaerobic route)
Step 1 of 1: glycerol-3-phosphate dehydrogenase (EC 1.1.5.3). Genes: Xkoz_00714 (A0A2D0LFJ3), glpB (Xkoz_00713, A0A2D0LFR8)
  a quinone + sn-glycerol 3-phosphate = dihydroxyacetone phosphate + a quinol [RHEA:18977]
